Araip.SN6G0 targets (part 2 of 2)
Arachis ipaensis, PlantRegMap

Method: promoter scan with the factor's binding motif, no further support

Genes with the motif in their promoter, continued:
Araip.3XS24, Araip.YHS9D, Araip.B4571, Araip.M5MBD, Araip.6DV48, Araip.XF7ED, Araip.48KNK, Araip.W0S2T, Araip.DN365, Araip.D2E5T, Araip.1N42Z, Araip.G0859, Araip.MP2QY, Araip.97X20, Araip.M6LNR, Araip.I1NI8, Araip.XSF6D, Araip.F503H, Araip.3C204, Araip.3WN1Q, Araip.183E1, Araip.ALZ57, Araip.YG3K5, Araip.A7BN4, Araip.90W62,
Araip.F2H9Y, Araip.CL2J8, Araip.Y32T1, Araip.P2E0F, Araip.IM8TE, Araip.6RE6T, Araip.7Z2QR, Araip.9K47M, Araip.D6MMB, Araip.UE5VC, Araip.1H6XU, Araip.D9ZTG, Araip.WB71X, Araip.CJE4M, Araip.GIA5A, Araip.98VNA, Araip.V2HMA, Araip.37L7V, Araip.Q8NUW, Araip.J79NL, Araip.51F0M, Araip.DD35U, Araip.NH8GX, Araip.K2GUG, Araip.53IEU,
Araip.U9N1U, Araip.J41VC, Araip.V5GDF, Araip.22RYA, Araip.0810N, Araip.M1A5L, Araip.97J71, Araip.18MYY, Araip.255Y5, Araip.JSA76, Araip.G4YF1, Araip.R6GDN, Araip.FH7NN, Araip.564H9, Araip.ATF8R, Araip.59R5M, Araip.69VRX, Araip.5KB6H, Araip.B71N6, Araip.CG1I7, Araip.B159M, Araip.6F20R, Araip.5S9TL, Araip.21FMI, Araip.Y8TVB,
Araip.ZZ89Q, Araip.G9TYG, Araip.1J28K, Araip.87KKE, Araip.7GB8R, Araip.PZ9K3, Araip.W2IF6, Araip.R76QV, Araip.TBJ09, Araip.L882J, Araip.90Q37, Araip.FY4IX, Araip.9MB7S, Araip.TK84U, Araip.UEB18, Araip.LX528, Araip.N7IF8, Araip.ZJV7V, Araip.M7YXX, Araip.U6C0X, Araip.P1W1W, Araip.9RN86, Araip.1D8JY, Araip.16IPC, Araip.TLY7C,
Araip.5028T, Araip.L2Y6E, Araip.C1GGI, Araip.Y46N0, Araip.L5M22, Araip.PT6RL, Araip.90JFZ, Araip.76AK6, Araip.9H9EY, Araip.UPW51, Araip.SN134, Araip.MFD2S, Araip.RU1LU, Araip.4ZW8K, Araip.CN8K0, Araip.JG5RP, Araip.T99DR, Araip.C4QUC, Araip.EK7KI, Araip.EIX9G, Araip.W1CYM, Araip.NJS1U, Araip.SDE8S, Araip.SLJ5F, Araip.FW2PT,
Araip.UI2R0, Araip.479NK, Araip.930EK, Araip.SW6LB, Araip.W5HJS, Araip.WVA3P, Araip.VU25P, Araip.Q9N4T, Araip.H7Q6U, Araip.F8CKA, Araip.2DS4B, Araip.NBE95, Araip.Q45TT, Araip.YME1C, Araip.655BS, Araip.Q2KHW, Araip.SN28B, Araip.U8UTV, Araip.JQ179, Araip.WW4VY, Araip.8R6NH, Araip.EX9W9, Araip.UZ2QP, Araip.GZ37K, Araip.BI5LA,
Araip.0P2EC, Araip.UCI0Y, Araip.PI7NQ, Araip.0F9BG, Araip.Q2RKV, Araip.N485E, Araip.Q8TEG, Araip.85I7Y, Araip.X6HKJ, Araip.1TV32, Araip.V6GJM, Araip.686TC, Araip.A2429, Araip.D5D0J, Araip.NB9TP, Araip.L52FQ, Araip.C3YWP, Araip.5G9AI, Araip.QS0ER, Araip.46LQV, Araip.R6LLN, Araip.75GVA, Araip.XJ0X7, Araip.V8836, Araip.2X33S,
Araip.R2KK0, Araip.B2IZE, Araip.M1JS2, Araip.L2PGS, Araip.H15ZS, Araip.CYN7F, Araip.I79XP, Araip.E629F, Araip.T9WU6, Araip.R6G70, Araip.40NB7, Araip.H8NAB, Araip.KBI5C, Araip.79DZB, Araip.F97VI, Araip.Z3CXG, Araip.SSK3T, Araip.U92U4, Araip.DFU9Y, Araip.GZK3F, Araip.866IZ, Araip.80TI6, Araip.57LQ6, Araip.N0Z46, Araip.13XMH,
Araip.XJ5W0, Araip.JC39R, Araip.9S381, Araip.PJ8WT, Araip.57CQW, Araip.GY1Z5, Araip.Z1QJG, Araip.GRI99, Araip.S08DG, Araip.R76XX, Araip.3B9U2, Araip.QR7NH, Araip.NBN9D, Araip.N7GH3, Araip.G1MI7, Araip.RI301, Araip.7Q5S6, Araip.M20GZ, Araip.L2VNX, Araip.3IR0K, Araip.3S3QE, Araip.Y2T0L, Araip.HYU2Z, Araip.A2TNY, Araip.38EB6,
Araip.L7E6C, Araip.6QI26, Araip.654RM, Araip.JF7QM, Araip.YJ9B9, Araip.TEC0X, Araip.69ZVL, Araip.JY62W, Araip.US434, Araip.7FW1W, Araip.2GK31, Araip.16V3I, Araip.CGB26, Araip.XD91V, Araip.7K4V2, Araip.7KI77, Araip.4EF42, Araip.GT6IX, Araip.1DE3S, Araip.70G6A, Araip.JL2EX, Araip.Y8YUU, Araip.6QJ24, Araip.A0P1L, Araip.9T22U,
Araip.L7450, Araip.A74X8, Araip.6I679, Araip.NR18F, Araip.DP4JF, Araip.1H2FT, Araip.WW0EW, Araip.8R3T0, Araip.1Z3E6, Araip.2IY12, Araip.HI7YS, Araip.UWF1Y, Araip.N4CW3, Araip.CGC19, Araip.G0Q9N, Araip.AQC51, Araip.KN8I1, Araip.E1KY4, Araip.REK67, Araip.R36GL, Araip.PFC6Q, Araip.J66BF, Araip.CH767, Araip.2JP5X, Araip.10V11,
Araip.C8K8R, Araip.SS2UD, Araip.T6UB6, Araip.X25AT, Araip.119W8, Araip.N3NWL, Araip.A5J2J, Araip.348W7, Araip.NQP0X, Araip.C2LD1, Araip.2Q596, Araip.FEQ3S, Araip.RC5I3, Araip.Z03P0, Araip.A3V01, Araip.L5ERK, Araip.0SG8W, Araip.SB6R7, Araip.IB6UN, Araip.0L4BG, Araip.J01VA, Araip.P7GLW, Araip.86URV, Araip.I6BSE, Araip.SG1MJ,
Araip.80W6T, Araip.UEU20, Araip.G0KGD, Araip.7P4Z5, Araip.1X0LL, Araip.6ZT9G, Araip.IN008, Araip.R6VAL, Araip.A61Q1, Araip.HP29F, Araip.9G8CD, Araip.74BQX, Araip.0W4K1, Araip.H0MMX, Araip.K89C3, Araip.9BH7J, Araip.93AXA, Araip.21P0S, Araip.29THL, Araip.24SUD, Araip.L3PRF, Araip.ER1FK, Araip.GJS6W, Araip.5V80A, Araip.D1704,
Araip.L45K7, Araip.WVF03, Araip.39CRJ, Araip.317UV, Araip.Y41L7, Araip.15DK3, Araip.34Z75, Araip.YNX4D, Araip.9ND7T, Araip.HP56P, Araip.0612H, Araip.HUQ8Q, Araip.MUK84, Araip.QPF12, Araip.N12FG, Araip.E734B, Araip.YX92K, Araip.7D071, Araip.P7KNJ, Araip.3LB5A, Araip.CH1R0, Araip.D926H, Araip.N1RTY, Araip.RT09N, Araip.ITF7X,
Araip.Y8SEH, Araip.U30M2, Araip.7W8HP, Araip.Z6VNH, Araip.78IBI, Araip.ZK9JP, Araip.XHB2P, Araip.BSR48, Araip.TMH2V, Araip.708MF, Araip.XV5EU, Araip.3FR4J, Araip.G638T, Araip.J0Z53, Araip.TH8PD, Araip.FVP76, Araip.V93CG, Araip.W8UBX, Araip.NJ6PD, Araip.CKT31, Araip.7B5M6, Araip.CQM8B, Araip.0JY1B, Araip.DYR9N, Araip.3WJ34,
Araip.E28IS, Araip.AFI0R, Araip.BW8DC, Araip.F6WWY, Araip.A2H0N, Araip.9W150, Araip.4L63G, Araip.7PF4W, Araip.60K6G, Araip.LNC3W, Araip.T2Q6Y, Araip.JNS2A, Araip.40S19, Araip.X4LX7, Araip.W5IWR, Araip.98XCL, Araip.70LY3, Araip.Z9JD2, Araip.2562Y, Araip.DP132, Araip.2E7NL, Araip.F7QJH, Araip.HXN3H, Araip.GQ8VC, Araip.L0N9A,
Araip.PA54D, Araip.4GK3R, Araip.A34IS, Araip.MC2EM, Araip.CJ51X, Araip.U8TZA, Araip.76FUN, Araip.8WB17, Araip.E1U3Q, Araip.PI4N2, Araip.K5YKI, Araip.N8DM3, Araip.EPV9K, Araip.EH0GN, Araip.54MMR, Araip.H9IAH, Araip.Z770I, Araip.EEC58, Araip.XIC7H, Araip.YZ3J1, Araip.1IH2T, Araip.A15RC, Araip.7K04X, Araip.RKT5U, Araip.17FIZ,
Araip.G87CM, Araip.AMD1M, Araip.VFX46, Araip.VL1SL, Araip.Q0TYC, Araip.A16W6, Araip.L5XW7, Araip.HRH30, Araip.6AB1Y, Araip.NI6W7, Araip.TA3R1, Araip.I3LVN, Araip.W96PZ, Araip.E2U1G, Araip.C5NK9, Araip.YFE02, Araip.77Y8N, Araip.HT6MM, Araip.7D21N, Araip.A136V, Araip.B2XDX, Araip.3J2SA, Araip.D92TL, Araip.IZL43, Araip.WGC44,
Araip.ZG5HT, Araip.LUC9A, Araip.ZTS6P, Araip.RDB35, Araip.QEE5K, Araip.51XLH, Araip.EC9JV, Araip.YR0NQ, Araip.33UL3, Araip.IK0A3, Araip.9JK3Y, Araip.4Z6EL, Araip.FC11X, Araip.VBD8A, Araip.M5ZXN, Araip.AJ3LW, Araip.YI4UQ, Araip.H68NF, Araip.9NG6I, Araip.60R7H, Araip.XJM6P, Araip.C0K62, Araip.22E3Q, Araip.50LES, Araip.SYM3I,
Araip.UIR82, Araip.2GD50, Araip.LV2K7, Araip.40KRS, Araip.4UW9L, Araip.WX47X, Araip.NLB69, Araip.E5141, Araip.Z0K6D, Araip.PCQ8X, Araip.2Y1J3, Araip.TL0AY, Araip.Q7PF6, Araip.SK1WX, Araip.0518X, Araip.V5VZB, Araip.3Q6B2, Araip.S44X0, Araip.3P183, Araip.Q3TVW, Araip.858F4, Araip.B6F4A, Araip.A5MIH, Araip.Z74NB, Araip.RB4E5,
Araip.LXK9L, Araip.29K1M, Araip.U8CGF, Araip.2Q3WF, Araip.UT61U, Araip.16NEB, Araip.SRC7R, Araip.IW8KV, Araip.17PG7, Araip.2G17H, Araip.1C30E, Araip.357K9, Araip.GJZ58, Araip.7WP1Y, Araip.70CJ3, Araip.5TN38, Araip.DU7GL, Araip.HU753, Araip.8AS9F, Araip.63SLA, Araip.0YB7K, Araip.6F88V, Araip.72N6Y, Araip.5J71F, Araip.D7SFG,
Araip.R5TUD, Araip.TK177, Araip.RW4VT, Araip.68NU9, Araip.QX834, Araip.99IBI, Araip.2Y16N, Araip.TK6L4, Araip.ZZ82L, Araip.RL44H, Araip.0Z82K, Araip.EV9R4, Araip.TR541, Araip.W4ZCT, Araip.E9KQ7, Araip.E433Y, Araip.V2E5M, Araip.3Q94J, Araip.QEE3P, Araip.646BV, Araip.UB8Z5, Araip.2G6IA, Araip.A372L, Araip.F18FE, Araip.X5FJ7,
Araip.RA7T5, Araip.8LT3N, Araip.BZ64T, Araip.X4HLT, Araip.AF18Q, Araip.LB8I8, Araip.C8GID, Araip.TTJ8U, Araip.TJ3T3, Araip.J1274, Araip.0V1I2, Araip.JX6GK, Araip.71W8G, Araip.YJY2F, Araip.F2XW5, Araip.3KR5V, Araip.T9IV7, Araip.MIK3D, Araip.X4M23, Araip.X5VHF, Araip.HC89W, Araip.DK04C, Araip.EP8RW, Araip.NY165, Araip.9D9CX,
Araip.F2QIR, Araip.U0213, Araip.1DZ1Z, Araip.X0A7H, Araip.C2U1E, Araip.XA02C, Araip.2X722, Araip.KKW73, Araip.736UF, Araip.MQ4DH, Araip.YE7W3, Araip.HD2X5, Araip.WF8NV, Araip.12GUL, Araip.19WVP, Araip.YB20N, Araip.Q6AIB, Araip.5U6A3, Araip.TM3LP, Araip.CU84M, Araip.M8CNZ, Araip.FGK8H, Araip.R9W64, Araip.8F4YI, Araip.3D5V7,
Araip.CDX9M, Araip.9313I, Araip.5W6W8, Araip.ZS6W1, Araip.T70L5, Araip.M7BIH, Araip.3815Q, Araip.V5PXT, Araip.9K0V2, Araip.ZR3MP, Araip.Y9SXC, Araip.44VYU, Araip.YQ33B, Araip.5ZQ8X, Araip.CDQ6U, Araip.80PBD, Araip.F24F4, Araip.R2S8V, Araip.TL612, Araip.KVK3X, Araip.GNL1S, Araip.MD5X3, Araip.XC3NN, Araip.HRH06, Araip.R7L63,
Araip.LA8CL, Araip.70CFV, Araip.DH4P5, Araip.J467Z, Araip.C9KG4, Araip.V8CFH, Araip.64A0F, Araip.95Z2E, Araip.96RR6, Araip.Q90NV, Araip.Y8LB1, Araip.222KW, Araip.38UT1, Araip.5DF0S, Araip.T3PT5, Araip.6Q446, Araip.J4RXP, Araip.8X2JQ, Araip.LVU6W, Araip.4ZH90, Araip.F3YGN, Araip.7EV22, Araip.A1GKY, Araip.1J0Y8, Araip.UMR2E,
Araip.JG29K, Araip.CJH2X, Araip.PJ776, Araip.CT3SL, Araip.3V2A7, Araip.M8N4Z, Araip.JXK8Q, Araip.0YB05, Araip.L7EJI, Araip.GV4LZ, Araip.Y6GWP, Araip.62L3N, Araip.8R6HT, Araip.KTB5G, Araip.KY3KX, Araip.2U3AF, Araip.LN992, Araip.3Z1UD, Araip.YVI5B, Araip.A9W5T, Araip.SD3KX, Araip.98G5D, Araip.C41UM, Araip.SZ9NZ, Araip.Q46NQ,
Araip.XA407, Araip.PK96U, Araip.TH9MV, Araip.0IS4B, Araip.Z1CBI, Araip.RRG7F, Araip.X4U9P, Araip.JFP77, Araip.V6A1V, Araip.TE8Q1, Araip.X10KQ, Araip.HNM8R, Araip.G0VQR, Araip.FGM9R, Araip.A07UC, Araip.6RR9T, Araip.DB2MX, Araip.QE1MX, Araip.H591X, Araip.47EM1, Araip.2EF8E, Araip.K1FJE, Araip.P5CS5, Araip.I98ZE, Araip.CX0EJ,
Araip.AK2BN, Araip.FE3A4, Araip.XTW4A, Araip.X1UE1, Araip.J9Q5A, Araip.VTG8B, Araip.SQ3RJ, Araip.XPF1E, Araip.TQ1SQ, Araip.95FLI, Araip.J97VF, Araip.ETX4A, Araip.V0QDT, Araip.VS3LK, Araip.SP2SD, Araip.D0QB6, Araip.F8YZF, Araip.FV5JP, Araip.AS134, Araip.R1CPL, Araip.VGC3D, Araip.Y75XR, Araip.0G4JD, Araip.T7Y9U, Araip.FMM6X,
Araip.G74T4, Araip.LLM72, Araip.KY3RW, Araip.80BVX, Araip.AZF8B, Araip.TK8K9, Araip.WH3YP, Araip.YLS1J, Araip.31LDH, Araip.55EZJ, Araip.BN5L7, Araip.GJ9DK, Araip.A50DX, Araip.H2D7L, Araip.SEQ59, Araip.T8R60, Araip.YHW0K, Araip.K67WD, Araip.CWT75, Araip.QL4LD, Araip.LEG4Y, Araip.QU734, Araip.X7MTU, Araip.5BW1N, Araip.024LQ,
Araip.8Q0KP, Araip.D7E38, Araip.U4S4B, Araip.UM9N5, Araip.77TZA, Araip.E9NVA, Araip.HQU0B, Araip.UH2Q6, Araip.REG40, Araip.JI3BD, Araip.K55I7, Araip.EA18D, Araip.JEG1M, Araip.9H8HA, Araip.L37FR, Araip.35ADV, Araip.81EVU, Araip.42HSM, Araip.66UNV, Araip.VH64W, Araip.H3TE7, Araip.116I8, Araip.TE15V, Araip.6BH36, Araip.IH9DT,
Araip.HCK5K, Araip.EAR2R, Araip.R1KI9, Araip.IR09T, Araip.P1LVK, Araip.TRY4F, Araip.AG5MM, Araip.J1CX1, Araip.V65E2, Araip.B6N3Z, Araip.U29QV, Araip.03QEB, Araip.GNN15, Araip.45F3X, Araip.UT0C7, Araip.44KL8, Araip.3FG9H, Araip.JBH22, Araip.9J0IX, Araip.83XH1, Araip.742BS, Araip.XS5BB, Araip.P70G5, Araip.9U6EM, Araip.WSP78,
Araip.Q6F18, Araip.W2C9M, Araip.33549, Araip.NTQ7I, Araip.K12W7, Araip.4L6ND, Araip.CGN6D, Araip.PN4UF, Araip.J78T0, Araip.XDM00, Araip.Y3LT4, Araip.04YYS, Araip.URF67, Araip.7AV6U, Araip.GBB8G, Araip.LMH28, Araip.1C40X, Araip.50QF7, Araip.ME8ME, Araip.0I39J, Araip.JP75C, Araip.7C64M, Araip.Z162Q, Araip.Y5R95, Araip.FLM0P,
Araip.GFR26, Araip.R4IQJ, Araip.DLZ13, Araip.E43D4, Araip.89GF5, Araip.FTX46, Araip.2TC75, Araip.YF7Q9, Araip.Y2JZW, Araip.ST1NY, Araip.IA188, Araip.M35KP, Araip.R31JN, Araip.PFT0K, Araip.RQ18Z, Araip.W70I1, Araip.74CP4, Araip.5593X, Araip.EV7K0, Araip.V2YLR, Araip.BH9WJ, Araip.IQ260, Araip.QB0G5, Araip.0QC6N, Araip.9C8LR,
Araip.WBJ1M, Araip.EIZ3H, Araip.IL35N, Araip.R5BDX, Araip.9TT9H, Araip.966V4, Araip.S49NH, Araip.QSV9J, Araip.W1S90, Araip.49BHY, Araip.XZG3N, Araip.Y2KG3, Araip.W3M81, Araip.HW40V, Araip.5Z160, Araip.21I0J, Araip.I9LCR, Araip.JEL3V, Araip.K9XF4, Araip.DY9GU, Araip.78XZ4, Araip.NW162, Araip.JTE7V, Araip.PK9N2, Araip.8V7F0,
Araip.C8G3X, Araip.GX2KE, Araip.0QI44, Araip.L8NZD, Araip.0X0YN, Araip.9M9E2, Araip.PP2EC, Araip.K56L2, Araip.AH5KR, Araip.W8XJR, Araip.TB0GJ, Araip.3V48G, Araip.JBC57, Araip.CS6U0, Araip.V1J03, Araip.8AS8B, Araip.IN9HY, Araip.X9M41, Araip.P7PCB, Araip.HW6F4, Araip.IB3M3, Araip.DD87B, Araip.I5C9S, Araip.28PC1, Araip.58SHK,
Araip.57P4D, Araip.UAL3D, Araip.V8XV6, Araip.T2M3M, Araip.2U13H, Araip.Q22YR, Araip.N5PZ4, Araip.JH0YN, Araip.03QGA, Araip.K6C8R, Araip.GJB4V, Araip.23JFB, Araip.3T2GY, Araip.82PF2, Araip.RIW5V, Araip.P8LY7, Araip.3R95Z, Araip.TTR3L, Araip.CC5XW, Araip.JK9NT, Araip.V8WFA, Araip.B0R7Q, Araip.R5PMN, Araip.XI6KH, Araip.4N3YC,
Araip.27FLI, Araip.6H6ZT, Araip.T4DB2, Araip.HF7IH, Araip.F9LQZ, Araip.MU0K1, Araip.V5NIN, Araip.GDR9G, Araip.0DJ5J, Araip.I473K, Araip.361WM, Araip.X96VU, Araip.XKC6B, Araip.9ZW22, Araip.05GPN, Araip.K3YGW, Araip.H4HX0, Araip.B7WZZ, Araip.DY8ES, Araip.YS6YV, Araip.F1SAT, Araip.BSM4X, Araip.UJ6BH, Araip.JS56P, Araip.YQW1G,
Araip.JL870, Araip.UD85P, Araip.75XZF, Araip.TVA39, Araip.YN359, Araip.AW3ZH, Araip.KPB1S, Araip.61YDV, Araip.J5L26, Araip.92SR5, Araip.5CZ5R, Araip.Q7F6I, Araip.C2ENG, Araip.JMV2S, Araip.76D2V, Araip.KLW2M, Araip.H57JT, Araip.U7DKE, Araip.69YPH, Araip.8WM7T, Araip.3YS0S, Araip.18B0N, Araip.ZI086, Araip.307HK, Araip.FH5DK,
Araip.ZHH6M, Araip.R3WT8, Araip.BJ28Z, Araip.LH3UX, Araip.UAV2U, Araip.54UE2, Araip.C57SI, Araip.DF0SC, Araip.L4UH5, Araip.K9N1H, Araip.47M8G, Araip.CLW13, Araip.ZKK01, Araip.KR9JU, Araip.ZW3NP, Araip.GZ33R, Araip.FI3VK, Araip.3D3W2, Araip.C50VT, Araip.9U7K5, Araip.R1CCC, Araip.IZH0X, Araip.M1CIY, Araip.0GY6E, Araip.M7ZAE,
Araip.QM7IV, Araip.EX6UJ, Araip.IN65G, Araip.W2FAF, Araip.G6RTW, Araip.P3SU7, Araip.F55CM, Araip.YH6P9, Araip.TGG9Q, Araip.M52V7, Araip.RI8J7, Araip.I8IY2, Araip.Z58AS, Araip.S4VWA, Araip.L4FM2, Araip.8DT45, Araip.WJ6IJ, Araip.G8VKU, Araip.PW6DF, Araip.H38PI, Araip.C92HZ, Araip.F3MGN, Araip.819C3, Araip.GB62P, Araip.FD24R,
Araip.K2FBC, Araip.C1BEJ, Araip.85ZYS, Araip.58W7K, Araip.YCY7E, Araip.K9XBM, Araip.K9PWP, Araip.SDR89, Araip.XK3E2, Araip.JA8PY, Araip.3TX6Y, Araip.BBZ8A, Araip.95SR4, Araip.S1Y13, Araip.EN34S, Araip.7NS8Z, Araip.N98UC, Araip.D2BGZ, Araip.85HBZ, Araip.K622H, Araip.TLI13, Araip.YQP66, Araip.LL42G, Araip.L2NQZ, Araip.2IF83,
Araip.5MF2V, Araip.HTR55, Araip.GE9LX, Araip.2SX8U, Araip.M39BZ, Araip.W7P1V, Araip.F3I8X, Araip.3QA6C, Araip.IJ599, Araip.W4FSU, Araip.VF28S, Araip.W9BBB, Araip.A7VPV, Araip.VZZ1E, Araip.FUR3L, Araip.VGI1V, Araip.QCZ6E, Araip.PBV3R, Araip.YQ2D2, Araip.2986K, Araip.47ZE8, Araip.1AA3H, Araip.0N13W, Araip.CS35C, Araip.R1QL1,
Araip.90PED, Araip.XKV67, Araip.31CJQ, Araip.V3H93, Araip.3B251, Araip.DXW1K, Araip.C51U8, Araip.E9AXW, Araip.SU3PS, Araip.20DZW, Araip.YH80N, Araip.17ZV3, Araip.5BR6I, Araip.R14DN, Araip.QHP7R, Araip.WVU2E, Araip.VIE9M, Araip.L8YHH, Araip.57ZZX, Araip.XRK82, Araip.WBT3S, Araip.2V8N0, Araip.456FU, Araip.H6X0G, Araip.WWX3R,
Araip.4Y3B5, Araip.5PK3U, Araip.8G9ZI, Araip.LTL9X, Araip.47910, Araip.VE6EG, Araip.GX6F6, Araip.F1KZI, Araip.JC1WY, Araip.RLG0C, Araip.RHE0I, Araip.S5IN3, Araip.8T38K, Araip.55I7D, Araip.F7QPQ, Araip.TPC1P, Araip.FL7TD, Araip.W08DN, Araip.RID67, Araip.3PA39, Araip.BHQ3P, Araip.9KX1N, Araip.80FFF, Araip.1NJ65, Araip.5G5NA,
Araip.52T6Q, Araip.VT36N, Araip.G1LNQ, Araip.P8IGR, Araip.HC3DT, Araip.Y5AAV, Araip.32JR1, Araip.SIL9B, Araip.VY8TX, Araip.KD41Z, Araip.Q749D, Araip.060SY, Araip.XMK96, Araip.QKB7K, Araip.2J34S, Araip.70W7G, Araip.FJ8IU, Araip.LU3FH, Araip.MAC4S, Araip.9A6ZR, Araip.MX3LF, Araip.15H8S, Araip.H57DJ, Araip.LZX92, Araip.J0YZM,
Araip.5C3EJ, Araip.2Z4SA, Araip.66198, Araip.JXH27, Araip.WU3YG, Araip.VUD15, Araip.F7999, Araip.1022A, Araip.I5Q0C, Araip.426PH, Araip.F60YC, Araip.65D8T, Araip.XZY3F, Araip.ZHL0J, Araip.SBV0J, Araip.M1C18, Araip.TA3J3, Araip.5S35P, Araip.XT2W3, Araip.1MT39, Araip.E8C38, Araip.K84PV, Araip.37QVX, Araip.60W7X, Araip.MH915,
Araip.8J8RH, Araip.53ZDZ, Araip.X70XP, Araip.GM4CV, Araip.H5HN3, Araip.Q5MPS, Araip.28WNV, Araip.R8S7E, Araip.2JQ3V, Araip.0X7AR, Araip.BD0HS, Araip.PS70U, Araip.S5C1H, Araip.C109S, Araip.6C0N9, Araip.JS7DG, Araip.27R71, Araip.67HK3, Araip.R1VPM, Araip.V01DQ, Araip.QNA9P, Araip.JP1UZ, Araip.LU4T9, Araip.H9MQI, Araip.A4NVM,
Araip.7922C, Araip.RTJ8L, Araip.7B7QT, Araip.ZAA0B, Araip.NN7I9, Araip.V14VA, Araip.8R5FS, Araip.YI047, Araip.22URS, Araip.2U63X, Araip.NLT95, Araip.H616B, Araip.I51KZ, Araip.UZ2QA, Araip.K4C6Z, Araip.C1VZN, Araip.A17F6, Araip.I482V, Araip.H9EMM, Araip.S2DR4, Araip.XT573, Araip.G4MYU, Araip.GS3JH, Araip.RBS2M, Araip.DR42I,
Araip.LD5UC, Araip.SLK3A, Araip.92NHI, Araip.GW5CY, Araip.VAQ9Z, Araip.99IZK, Araip.GF77Z, Araip.TGZ8I, Araip.P9U66, Araip.I7KG4, Araip.SR8J1, Araip.B3TYP, Araip.NM140, Araip.7P0TV, Araip.A21TN, Araip.RQ1J5, Araip.PQG1Q, Araip.3WN4K, Araip.63A67, Araip.XN7XG, Araip.VC2H5, Araip.63MW0, Araip.98SU9, Araip.YUL12, Araip.VZN05,
Araip.ASJ70, Araip.U2VGL, Araip.SU2LE, Araip.SK2J5, Araip.L6KBP, Araip.XVZ76, Araip.F4BJ3, Araip.LZ0B0, Araip.JG351, Araip.42KRI, Araip.8DD5G, Araip.K6R63, Araip.YGX8C, Araip.G0XKH, Araip.WZ813, Araip.GVV76, Araip.W8EZM, Araip.8NY8J, Araip.U9Z5C, Araip.8Q7S5, Araip.IX726, Araip.H4E6K, Araip.Z2CZQ, Araip.9711P, Araip.Q9Z8Q,
Araip.C2IR4, Araip.X3N2R, Araip.AV34P, Araip.P1T6C, Araip.37C1X, Araip.A1KCE, Araip.35TJL, Araip.PQX5S, Araip.5S2PS, Araip.ZLY4Q, Araip.J4FSI, Araip.6CU5V, Araip.PTN9R, Araip.YEZ2K, Araip.V7MR1, Araip.28KH8, Araip.86ST5, Araip.31MV0, Araip.0Q3XB, Araip.LW4LX, Araip.37Z3P, Araip.U66WT, Araip.ZRJ6C, Araip.02D91, Araip.CD8RW,
Araip.DK6KG, Araip.BSY0E, Araip.PX98L, Araip.1EK50, Araip.2361I, Araip.V37LB, Araip.4L0SS, Araip.B0TCT, Araip.5M2HF, Araip.8A54U, Araip.SS86R, Araip.5XV5W, Araip.K0ZCI, Araip.YN1XP, Araip.9GC3V, Araip.V9RCS, Araip.DDF53, Araip.N96PC, Araip.RET87, Araip.0R1J3, Araip.1Z5RF, Araip.FJW22, Araip.0D0XR, Araip.SPY3R, Araip.76RRN,
Araip.RSA74, Araip.6BX1R, Araip.UQ88P, Araip.C6MS8, Araip.BK67A, Araip.YN0DS, Araip.Z9EE9, Araip.4WJ5B, Araip.RSK88, Araip.UL9IL, Araip.9G1DW, Araip.QX0YF, Araip.KJX0A, Araip.PUY3U, Araip.321WW, Araip.0A4CX, Araip.WUY3S, Araip.MJQ4U, Araip.801PH, Araip.ZKD39, Araip.B17B9, Araip.1JA95, Araip.ZB9AM, Araip.JBD8B, Araip.LS2N9,
Araip.G3A69, Araip.TC9TY, Araip.WXQ2N, Araip.WP1GX, Araip.H70JX, Araip.S0TNW, Araip.TT0DL, Araip.7ZS0D, Araip.I47T4, Araip.QFI9Z, Araip.59SDT, Araip.W6XFD, Araip.65ZUC, Araip.HYT7B, Araip.J6Z9J, Araip.TE5X8, Araip.LIR2P, Araip.2M9UG, Araip.K6U61, Araip.WN95W, Araip.LX88W, Araip.RH22Z, Araip.MR0ZQ, Araip.BFF3A, Araip.G4TXZ,
Araip.BF4QJ, Araip.GAW68, Araip.6W865, Araip.T1FGQ, Araip.G7PGR, Araip.R7A4Q, Araip.R8NTB, Araip.NU6A6, Araip.PG8JS, Araip.Q2L17, Araip.73BKV, Araip.GV8P6, Araip.CB96R, Araip.6N2FC, Araip.97LFH, Araip.BL85Q, Araip.91WJ2, Araip.Q9XSC, Araip.Z8C65, Araip.IY510, Araip.6R1JE, Araip.DYC48, Araip.VWN4D, Araip.NQT6T, Araip.YG8BB,
Araip.ZTR01, Araip.UG9FW, Araip.Z0JBJ, Araip.L56JQ, Araip.YKN38, Araip.1MD46, Araip.C3S32, Araip.V1PPT, Araip.PA315, Araip.24C4N, Araip.R05C2, Araip.0Y7RP, Araip.9QV8Y, Araip.XQ9FT, Araip.SHC5W, Araip.V2JE9, Araip.K4IN7, Araip.A0J3U, Araip.B2ESJ, Araip.18EPK, Araip.R93PS, Araip.HQ2S1, Araip.3C72S, Araip.9NG64, Araip.9EA53,
Araip.82FMF, Araip.WKQ5G, Araip.XAB60, Araip.I0ZS0, Araip.JY9EE, Araip.29IZ1, Araip.VJ4I5, Araip.QZ6BX, Araip.SX9F2, Araip.UGC3H, Araip.9N7RJ, Araip.XCY9H, Araip.R8JV4, Araip.VC85Q, Araip.542TU, Araip.9P2KQ, Araip.SA4MT, Araip.D72JW, Araip.XH981, Araip.D2YEW, Araip.A05Y7, Araip.87I3V, Araip.9XF7R, Araip.A74JQ, Araip.FCR5E,
Araip.H54EE, Araip.U2LRD, Araip.SJR4G, Araip.E5ASS, Araip.67DP4, Araip.DFU55, Araip.641U7, Araip.U0I9X, Araip.T3E1N, Araip.NZ8KT, Araip.3GQ4D, Araip.EXM1L, Araip.HY6NZ, Araip.DA4D8, Araip.SK44C, Araip.S0P3D, Araip.MP34A, Araip.HN7A0, Araip.3Q02H, Araip.L6UXW, Araip.3AC4F, Araip.9F52R, Araip.IP703, Araip.U2VRF, Araip.RJ7P6,
Araip.V8GIW, Araip.MH708, Araip.7B80A, Araip.FK11I, Araip.20HX5, Araip.1047J, Araip.W3AEY, Araip.2Y2JW, Araip.T7GKY, Araip.9152G, Araip.08W23, Araip.RTL4T, Araip.9DH93, Araip.9A39Y, Araip.TVQ0H, Araip.H4QT2, Araip.N2G1N, Araip.95H9I, Araip.DW29V, Araip.NY3ZR, Araip.60BTA, Araip.V6MHD, Araip.26ZJP, Araip.XD9BF, Araip.W8N64,
Araip.B8Y5M, Araip.L9E6C, Araip.0V879, Araip.S9NSP, Araip.S9NC2, Araip.DNU7T, Araip.KX93R, Araip.EKC13, Araip.H82QB, Araip.K3CK6, Araip.A8EDI, Araip.MC8FW, Araip.T6R33, Araip.N09DG, Araip.U82F4, Araip.G085N, Araip.H2UIN, Araip.JU0CQ, Araip.A10I8, Araip.FZ0HF, Araip.IV6CJ, Araip.ER3B2, Araip.HW0A4, Araip.88TDI, Araip.634WB,
Araip.6PB0H, Araip.B7QQB, Araip.EM19V, Araip.ZT3DC, Araip.Y6BZ1, Araip.B7TTA, Araip.L179T, Araip.WLV74, Araip.HCR6S, Araip.1VN7N, Araip.N8NYX, Araip.ZRA2K, Araip.Q1BR2, Araip.W2EJQ, Araip.TTW3S, Araip.4T9ZS, Araip.H9YL4, Araip.QB4A1, Araip.V6D6S, Araip.P73AY, Araip.4HF43, Araip.2S1Q2, Araip.663SH, Araip.S5590, Araip.8N10C,
Araip.J2LHI, Araip.H3TVG, Araip.R56PS, Araip.1NU1C, Araip.4VQ8R, Araip.FMT36, Araip.W9HXX, Araip.Q2MYI, Araip.R8A3S, Araip.S48DA, Araip.252QI, Araip.H8VES, Araip.W0UB8, Araip.AH9TM, Araip.VV1RA, Araip.F0A0Y, Araip.15HWR, Araip.F58ZW, Araip.Q2F4W, Araip.QV23I, Araip.E2AVB, Araip.U78ME, Araip.425B7, Araip.47D4Z, Araip.6XC58,
Araip.G01FG, Araip.TL0PL, Araip.I2SLZ, Araip.17N8L, Araip.CU2QD, Araip.FUN7F, Araip.AZX8X, Araip.0I7C8, Araip.Z2J38, Araip.06MWF, Araip.JF41K, Araip.L6ZDS, Araip.YA3V2, Araip.B6A08, Araip.H6S1B, Araip.2R0NU, Araip.F2CNX, Araip.FM06S, Araip.XI5DK, Araip.7BZ5Z, Araip.M5UI9, Araip.B8P2B, Araip.R4DLF, Araip.RTK8G, Araip.X3B4L,
Araip.K8CXS, Araip.RDQ7T, Araip.MWF2H, Araip.EPT93, Araip.14XRX, Araip.07NCG, Araip.08K6G, Araip.30GLH, Araip.Q66LB, Araip.9JQ7E, Araip.0G2YJ, Araip.2YK70, Araip.86MAL, Araip.F3P8N, Araip.R0RBL, Araip.V0EL6, Araip.50WH4, Araip.F6TPT, Araip.0JA9V, Araip.XG1IC, Araip.NP9TU, Araip.LU9AQ, Araip.G10CT, Araip.HQZ6Y, Araip.UA2BH,
Araip.WCW0J, Araip.K6NLX, Araip.VZG69, Araip.PF1C2, Araip.W7PK1, Araip.FE4L6, Araip.H5MKA, Araip.B3LWY, Araip.0KX5K, Araip.B44NX, Araip.GN7IX, Araip.YL2UX, Araip.2T2CJ, Araip.EU2XD, Araip.RD2PA, Araip.RN23D, Araip.71NEU, Araip.0W8SE, Araip.FE3M6, Araip.4X410, Araip.A437V, Araip.DX29W, Araip.M42QY, Araip.FD5C5, Araip.6F7K8
